MapMan bin: RNA processing > RNA 3'-end processing > mRNA polyadenylation > Cleavage Stimulatory Factor (CstF) complex > component CstF64/Rna15
Species: Marchantia polymorpha
Database: MapMan bin assignment (PLAZA 5.0)
Identifier: 16.3.1.3.2
Parent bin: RNA processing > RNA 3'-end processing > mRNA polyadenylation > Cleavage Stimulatory Factor (CstF) complex

Genes assigned to this bin (1):
- Mapoly0070s0034
